Carbohydrate metabolism > oxidative pentose phosphate pathway > non-oxidative phase > ribulose-phosphate 3-epimerase
Capsicum annuum, MapMan bin assignment (PLAZA 5.0)

Identifier: 3.9.2.2
Parent bin: Carbohydrate metabolism > oxidative pentose phosphate pathway > non-oxidative phase

Genes assigned to this bin (1):
- CAN.G1207.6
